L-lysine biosynthesis via DAP pathway in Legionella spiritensis

Class: Amino-acid biosynthesis. Proteins placed by automatic annotation (unreviewed entries).

Sub-pathway: (S)-tetrahydrodipicolinate from L-aspartate
Step 2 of 4: aspartate-semialdehyde dehydrogenase (EC 1.2.1.11). Genes: asd (Lspi_1324, A0A0W0Z5X2)
  L-aspartate 4-semialdehyde + phosphate + NADP(+) = 4-phospho-L-aspartate + NADPH + H(+) [RHEA:24284]
Step 3 of 4: 4-hydroxy-tetrahydrodipicolinate synthase (EC 4.3.3.7). Genes: dapA (Lspi_0223, A0A0W0ZAJ1)
  L-aspartate 4-semialdehyde + pyruvate = (2S,4S)-4-hydroxy-2,3,4,5-tetrahydrodipicolinate + H2O + H(+) [RHEA:34171]
Step 4 of 4: 4-hydroxy-tetrahydrodipicolinate reductase (EC 1.17.1.8). Genes: dapB (Lspi_2075, A0A0W0YZB0)
  (S)-2,3,4,5-tetrahydrodipicolinate + NADP(+) + H2O = (2S,4S)-4-hydroxy-2,3,4,5-tetrahydrodipicolinate + NADPH + H(+) [RHEA:35331]
  (S)-2,3,4,5-tetrahydrodipicolinate + NAD(+) + H2O = (2S,4S)-4-hydroxy-2,3,4,5-tetrahydrodipicolinate + NADH + H(+) [RHEA:35323]

Sub-pathway: LL-2,6-diaminopimelate from (S)-tetrahydrodipicolinate (succinylase route)
Step 1 of 3: 2,3,4,5-tetrahydropyridine-2,6-dicarboxylate N-succinyltransferase (EC 2.3.1.117). Genes: dapD (Lspi_1697, A0A0W0Z2P9)
  (S)-2,3,4,5-tetrahydrodipicolinate + succinyl-CoA + H2O = (S)-2-succinylamino-6-oxoheptanedioate + CoA [RHEA:17325]
Step 3 of 3: succinyl-diaminopimelate desuccinylase (EC 3.5.1.18). Genes: Lspi_2404 (A0A0W0YYS7), dapE (Lspi_1698, A0A0W0Z2M6)
  N-succinyl-(2S,6S)-2,6-diaminopimelate + H2O = (2S,6S)-2,6-diaminopimelate + succinate [RHEA:22608]

Sub-pathway: DL-2,6-diaminopimelate from LL-2,6-diaminopimelate
Step 1 of 1: diaminopimelate epimerase (EC 5.1.1.7). Genes: dapF (Lspi_1771, A0A0W0Z110)
  (2S,6S)-2,6-diaminopimelate = meso-2,6-diaminopimelate [RHEA:15393]

Not placed at a step:
Other members. Genes: lysAC (Lspi_2692, A0A0W0YX33)
